Carbon fixation pathways in prokaryotes - Ferrigenium straubiae
KEGG pathway fst00720
Organism: Ferrigenium straubiae (Prokaryotes > Bacteria > Betaproteobacteria > Ferrigenium)
Projected from a reference pathway through KEGG orthologs, so not all of it need apply to this organism.
Only part of this genome's gene assignments is listed here.
Class: Metabolism > Energy metabolism

Reactions:
* Acetyl-CoA => Malonyl-CoA. ATP + Acetyl-CoA + HCO3- <=> ADP + Orthophosphate + Malonyl-CoA (R00742, EC 6.4.1.2). Catalysed by acetyl-CoA carboxylase, biotin carboxylase subunit: accC (ACRRNM_07040).
* Fumarate <=> (S)-Malate. (S)-Malate <=> Fumarate + H2O (R01082, EC 4.2.1.2). Catalysed by fumarate hydratase, class II: fumC (ACRRNM_12265).
* Acetate => Acetyl-CoA. ATP + Acetate + CoA <=> AMP + Diphosphate + Acetyl-CoA (R00235, EC 6.2.1.1). Catalysed by acetyl-CoA synthetase: acs (ACRRNM_12815).
